# Amino acid metabolism > biosynthesis > aspartate family > aspartate-derived amino acids > lysine > hydroxy-tetrahydrodihydrodipicolinate synthase

Organism: Solanum lycopersicum
Source: MapMan bin assignment (PLAZA 5.0)

Genes assigned to this bin (2):
- LOC101250089 (4-hydroxy-tetrahydrodipicolinate synthase, chloroplastic-like)
- LOC101250558 (4-hydroxy-tetrahydrodipicolinate synthase, chloroplastic)

Identifier: 4.1.2.2.3.1
Parent bin: Amino acid metabolism > biosynthesis > aspartate family > aspartate-derived amino acids > lysine
